Putrescine degradation in Cyprinus carpio carpio

Class: Amine and polyamine degradation. Proteins placed by automatic annotation (unreviewed entries).

Sub-pathway: N-acetylputrescine from putrescine
Step 1 of 1: diamine N-acetyltransferase (EC 2.3.1.57). Genes: ENSCCRG00000020336.2 (A0A8C1BTX5), ENSCCRG00000021595.2 (A0A8C1C0F8)
  an alkane-alpha,omega-diamine + acetyl-CoA = an N-acetylalkane-alpha,omega-diamine + CoA + H(+) [RHEA:11116]
  spermidine + acetyl-CoA = N(1)-acetylspermidine + CoA + H(+) [RHEA:28150]
  spermine + acetyl-CoA = N(1)-acetylspermine + CoA + H(+) [RHEA:33099]
Step 1 of 1: diamine N-acetyltransferase (EC 2.3.1.57). Genes: ENSCCRG00000021595.2 (A0A8C1C1K8), ENSCCRG00000035264.2 (A0A8C1DLQ1)
  an alkane-alpha,omega-diamine + acetyl-CoA = an N-acetylalkane-alpha,omega-diamine + CoA + H(+) [RHEA:11116]
  spermine + acetyl-CoA = N(1)-acetylspermine + CoA + H(+) [RHEA:33099]
  spermidine + acetyl-CoA = N(1)-acetylspermidine + CoA + H(+) [RHEA:28150]
